Organism: Oropetium thomaeum
Source: MapMan bin assignment (PLAZA 5.0)

Genes assigned to this bin (1):
- Ot_Chr1_g02875

MapMan bin: Cell cycle organisation > mitosis and meiosis > meiotic recombination > meiotic crossover > class I interference-sensitive crossover pathway > SHOC1-PTD heterodimer > endonuclease component SHOC1/ZIP2
Identifier: 13.3.5.5.1.4.2
Parent bin: Cell cycle organisation > mitosis and meiosis > meiotic recombination > meiotic crossover > class I interference-sensitive crossover pathway > SHOC1-PTD heterodimer
